Organism: Punica granatum
Source: MapMan bin assignment (PLAZA 5.0)

Genes assigned to this bin (1):
- PGR083G1328

MapMan bin: DNA damage response > nonhomologous end-joining (NHEJ) repair > KU-helicase-associated DNA exonuclease (WEX)
Identifier: 14.4.2
Parent bin: DNA damage response > nonhomologous end-joining (NHEJ) repair
